Arginine biosynthesis in Staphylothermus hellenicus DSM 12710

Genome GCF_000092465.1 (Crenarchaeota); 3 of 12 orthologous groups present.

- ArgD, Acetylornithine aminotransferase (COG0160; EC 2.6.1.11): SHELL_RS03995 (WP_013143126.1, 447 aa)
- ArgE, Acetylornithine deacetylase (COG0624; EC 3.5.1.16): SHELL_RS03350 (WP_013142999.1, 410 aa)
- ArgF, Ornithine carbamoyltransferase (COG0078; EC 2.1.3.3): SHELL_RS02675 (WP_013142865.1, 351 aa), SHELL_RS02920 (WP_013142914.1, 357 aa), SHELL_RS02935 (WP_013142918.1, 314 aa)
Not found in this genome: ArgA (COG1246), ArgJ (COG1364), ArgB (COG0548), ArgC (COG0002), ArgD (COG4992), CarA (COG0505), CarB (COG0458), ArgG (COG0137), ArgH (COG0165)
